MyD88 dependent cascade initiated on endosome

Organism: Sus scrofa
Source: Reactome R-SSC-975155

Inferred computationally, by protein orthology, from the curated human pathway; names of forms and residue numbers follow that pathway's proteins.

References, PMID: 20237413, 18652679, 16497588, 15276183

Part of: Toll Like Receptor 7/8 (TLR7/8) Cascade; Toll Like Receptor 9 (TLR9) Cascade
Child pathways:
- TRAF6 mediated induction of NFkB and MAP kinases upon TLR7/8 or 9 activation
- TRAF6 mediated IRF7 activation in TLR7/8 or 9 signaling

Members (sub-pathways included) (81): A0A5G2QZC6, A0A8W4FET6, ALPK1, APP, ATF1, ATF2, CASP8, CD14, CHUK, CREB1, DUSP3, DUSP4, DUSP6, DUSP7, ECSIT, FOS, HMGB1, IKBKB, IKBKG, IRAK1, IRAK2, IRF7, JUN, LRRC14, LY96, MAP2K3, MAP2K4, MAP2K6, MAP3K1, MAP3K7, MAP3K8, MAPK1, MAPK10, MAPK11, MAPK14, MAPK3, MAPK7, MAPK8, MAPK9, MAPKAPK2, MAPKAPK3, N4BP1, NFKB1, NFKB2, NFKBIA, NFKBIB, NKIRAS1, NKIRAS2, NLRC5, PELI1, PELI2, PELI3, PPP2CA, PPP2CB, PPP2R1A, PPP2R1B, PPP2R5D, RELA, RIPK2, RPS27A, RPS6KA1, RPS6KA2, RPS6KA5, S100A12, S100B, TAB1, TAB2, TAB3, TICAM1, TICAM2, TIFA, TLR4, TNIP2, TRAF2, TRAF6, UBA52, UBC, UBE2V1, USP14, USP18, VRK3